Regulon: LOC103874430 targets
Species: Brassica rapa
Database: PlantRegMap

Genes with the motif in their promoter (898):
LOC103827608 LOC103827778 LOC103827791 LOC103827814 LOC103827940 LOC103827944 LOC103828002 LOC103828021 LOC103828032 LOC103828047 LOC103828211 LOC103828252 LOC103828491 LOC103828560 LOC103828561 LOC103828624 LOC103828664 LOC103828702 LOC103828754 LOC103828816 LOC103828817 LOC103828828 LOC103828854 LOC103828935 LOC103828961
LOC103828962 LOC103828965 LOC103829005 LOC103829020 LOC103829041 LOC103829209 LOC103829233 LOC103829331 LOC103829457 LOC103829458 LOC103829489 LOC103829673 LOC103829784 LOC103829787 LOC103829802 LOC103829900 LOC103829905 LOC103829910 LOC103829943 LOC103830067 LOC103830135 LOC103830239 LOC103830258 LOC103830325 LOC103830334
LOC103830384 LOC103830410 LOC103830638 LOC103830718 LOC103830839 LOC103830853 LOC103830996 LOC103831065 LOC103831079 LOC103831178 LOC103831183 LOC103831319 LOC103831466 LOC103831637 LOC103831720 LOC103831732 LOC103831963 LOC103831989 LOC103832013 LOC103832037 LOC103832066 LOC103832341 LOC103832342 LOC103832378 LOC103832489
LOC103832530 LOC103832531 LOC103832563 LOC103832582 LOC103832588 LOC103832621 LOC103832638 LOC103832746 LOC103832752 LOC103832856 LOC103832937 LOC103833045 LOC103833092 LOC103833095 LOC103833108 LOC103833186 LOC103833187 LOC103833198 LOC103833220 LOC103833221 LOC103833265 LOC103833331 LOC103833401 LOC103833402 LOC103833465
LOC103833500 LOC103833529 LOC103833530 LOC103833587 LOC103833590 LOC103833595 LOC103833598 LOC103833660 LOC103833744 LOC103833758 LOC103833914 LOC103833971 LOC103833974 LOC103834009 LOC103834178 LOC103834208 LOC103834212 LOC103834360 LOC103834382 LOC103834385 LOC103834389 LOC103834393 LOC103834448 LOC103834470 LOC103834571
LOC103834657 LOC103834712 LOC103834774 LOC103834826 LOC103834829 LOC103834872 LOC103834927 LOC103834935 LOC103835019 LOC103835067 LOC103835132 LOC103835192 LOC103835239 LOC103835277 LOC103835403 LOC103835408 LOC103835460 LOC103835461 LOC103835589 LOC103835682 LOC103835706 LOC103835761 LOC103835771 LOC103835789 LOC103835793
LOC103835897 LOC103835909 LOC103835910 LOC103835919 LOC103835994 LOC103836009 LOC103836053 LOC103836063 LOC103836097 LOC103836114 LOC103836172 LOC103836254 LOC103836287 LOC103836349 LOC103836375 LOC103836472 LOC103836558 LOC103836574 LOC103836757 LOC103836799 LOC103836847 LOC103836998 LOC103836999 LOC103837068 LOC103837183
LOC103837190 LOC103837201 LOC103837202 LOC103837273 LOC103837292 LOC103837444 LOC103837450 LOC103837455 LOC103837556 LOC103837560 LOC103837662 LOC103837715 LOC103837771 LOC103837809 LOC103837819 LOC103837869 LOC103838049 LOC103838064 LOC103838078 LOC103838137 LOC103838196 LOC103838291 LOC103838296 LOC103838389 LOC103838495
LOC103838501 LOC103838532 LOC103838573 LOC103838581 LOC103838635 LOC103838675 LOC103838717 LOC103838750 LOC103838805 LOC103838848 LOC103838881 LOC103838935 LOC103838957 LOC103838989 LOC103839009 LOC103839197 LOC103839217 LOC103839251 LOC103839284 LOC103839409 LOC103839493 LOC103839511 LOC103839520 LOC103839698 LOC103839703
LOC103839717 LOC103839779 LOC103839780 LOC103839868 LOC103839874 LOC103839899 LOC103839927 LOC103839956 LOC103839993 LOC103840004 LOC103840055 LOC103840065 LOC103840143 LOC103840146 LOC103840216 LOC103840323 LOC103840381 LOC103840404 LOC103840480 LOC103840488 LOC103840489 LOC103840539 LOC103840580 LOC103840585 LOC103840644
LOC103840794 LOC103840836 LOC103840924 LOC103840930 LOC103840942 LOC103840964 LOC103841064 LOC103841105 LOC103841119 LOC103841134 LOC103841217 LOC103841323 LOC103841383 LOC103841390 LOC103841393 LOC103841489 LOC103841686 LOC103841687 LOC103841689 LOC103841693 LOC103841772 LOC103841788 LOC103841793 LOC103841797 LOC103841843
LOC103841859 LOC103841862 LOC103842081 LOC103842207 LOC103842292 LOC103842293 LOC103842395 LOC103842408 LOC103842454 LOC103842480 LOC103842510 LOC103842559 LOC103842643 LOC103842741 LOC103842854 LOC103842896 LOC103842982 LOC103843020 LOC103843087 LOC103843199 LOC103843342 LOC103843489 LOC103843537 LOC103843631 LOC103843679
LOC103843867 LOC103843878 LOC103844019 LOC103844079 LOC103844227 LOC103844255 LOC103844256 LOC103844280 LOC103844415 LOC103844416 LOC103844471 LOC103844499 LOC103844502 LOC103844509 LOC103844566 LOC103844719 LOC103844853 LOC103844862 LOC103844963 LOC103845008 LOC103845126 LOC103845127 LOC103845170 LOC103845304 LOC103845341
LOC103845345 LOC103845378 LOC103845535 LOC103845645 LOC103845705 LOC103845711 LOC103845726 LOC103845801 LOC103845826 LOC103845845 LOC103845918 LOC103845954 LOC103846048 LOC103846144 LOC103846208 LOC103846281 LOC103846335 LOC103846387 LOC103846425 LOC103846457 LOC103846550 LOC103846569 LOC103846622 LOC103846645 LOC103846676
LOC103846754 LOC103846756 LOC103846757 LOC103846766 LOC103846774 LOC103846822 LOC103846846 LOC103846932 LOC103846993 LOC103847008 LOC103847094 LOC103847149 LOC103847241 LOC103847246 LOC103847269 LOC103847297 LOC103847313 LOC103847344 LOC103847390 LOC103847439 LOC103847444 LOC103847447 LOC103847516 LOC103847552 LOC103847565
LOC103847652 LOC103847659 LOC103847686 LOC103847799 LOC103847873 LOC103847901 LOC103847914 LOC103847948 LOC103847998 LOC103848028 LOC103848038 LOC103848084 LOC103848166 LOC103848178 LOC103848193 LOC103848234 LOC103848475 LOC103848634 LOC103848635 LOC103848660 LOC103848685 LOC103848805 LOC103848893 LOC103848938 LOC103849073
LOC103849078 LOC103849143 LOC103849144 LOC103849193 LOC103849251 LOC103849317 LOC103849330 LOC103849442 LOC103849465 LOC103849479 LOC103849546 LOC103849593 LOC103849594 LOC103849627 LOC103849673 LOC103849684 LOC103849751 LOC103849752 LOC103850028 LOC103850029 LOC103850041 LOC103850050 LOC103850055 LOC103850091 LOC103850097
LOC103850104 LOC103850161 LOC103850181 LOC103850217 LOC103850219 LOC103850240 LOC103850248 LOC103850299 LOC103850311 LOC103850352 LOC103850448 LOC103850451 LOC103850606 LOC103850619 LOC103850621 LOC103850682 LOC103850725 LOC103850757 LOC103850759 LOC103850871 LOC103850878 LOC103850934 LOC103850956 LOC103850974 LOC103850990
LOC103850993 LOC103851006 LOC103851043 LOC103851050 LOC103851108 LOC103851180 LOC103851296 LOC103851298 LOC103851316 LOC103851520 LOC103851658 LOC103851731 LOC103851767 LOC103851801 LOC103851854 LOC103851882 LOC103851894 LOC103851933 LOC103851934 LOC103852057 LOC103852058 LOC103852101 LOC103852106 LOC103852119 LOC103852134
LOC103852169 LOC103852310 LOC103852336 LOC103852412 LOC103852615 LOC103852616 LOC103852626 LOC103852627 LOC103852695 LOC103852701 LOC103852723 LOC103852748 LOC103852773 LOC103852791 LOC103852797 LOC103852877 LOC103852953 LOC103852955 LOC103852998 LOC103853094 LOC103853096 LOC103853134 LOC103853136 LOC103853148 LOC103853376
LOC103853424 LOC103853518 LOC103853537 LOC103853604 LOC103853610 LOC103853611 LOC103853667 LOC103853746 LOC103854008 LOC103854090 LOC103854124 LOC103854150 LOC103854162 LOC103854214 LOC103854242 LOC103854307 LOC103854327 LOC103854406 LOC103854409 LOC103854600 LOC103854785 LOC103854824 LOC103854831 LOC103854877 LOC103855044
LOC103855082 LOC103855098 LOC103855112 LOC103855135 LOC103855136 LOC103855170 LOC103855173 LOC103855300 LOC103855311 LOC103855348 LOC103855352 LOC103855464 LOC103855481 LOC103855607 LOC103855657 LOC103855680 LOC103855686 LOC103855744 LOC103855758 LOC103855886 LOC103855889 LOC103855894 LOC103855942 LOC103856017 LOC103856039
LOC103856042 LOC103856123 LOC103856199 LOC103856225 LOC103856392 LOC103856402 LOC103856481 LOC103856500 LOC103856646 LOC103856691 LOC103856722 LOC103856936 LOC103856952 LOC103857105 LOC103857146 LOC103857152 LOC103857185 LOC103857187 LOC103857191 LOC103857308 LOC103857340 LOC103857341 LOC103857530 LOC103857669 LOC103857679
LOC103857799 LOC103857801 LOC103857824 LOC103857896 LOC103858075 LOC103858138 LOC103858248 LOC103858325 LOC103858355 LOC103858381 LOC103858384 LOC103858387 LOC103858388 LOC103858428 LOC103858783 LOC103858817 LOC103858959 LOC103858960 LOC103858966 LOC103859022 LOC103859060 LOC103859195 LOC103859197 LOC103859306 LOC103859333
LOC103859412 LOC103859442 LOC103859469 LOC103859549 LOC103859600 LOC103859607 LOC103859675 LOC103859707 LOC103859758 LOC103859765 LOC103859829 LOC103859834 LOC103859932 LOC103860014 LOC103860066 LOC103860131 LOC103860198 LOC103860230 LOC103860259 LOC103860430 LOC103860487 LOC103860506 LOC103860538 LOC103860601 LOC103860767
LOC103860771 LOC103860798 LOC103860913 LOC103860965 LOC103861055 LOC103861057 LOC103861112 LOC103861145 LOC103861159 LOC103861374 LOC103861386 LOC103861521 LOC103861625 LOC103861629 LOC103861692 LOC103861708 LOC103861714 LOC103861824 LOC103861957 LOC103862005 LOC103862033 LOC103862038 LOC103862059 LOC103862156 LOC103862168
LOC103862222 LOC103862243 LOC103862324 LOC103862493 LOC103862513 LOC103862591 LOC103862660 LOC103862672 LOC103862705 LOC103862784 LOC103862803 LOC103862845 LOC103863174 LOC103863177 LOC103863290 LOC103863307 LOC103863325 LOC103863383 LOC103863384 LOC103863391 LOC103863422 LOC103863454 LOC103863562 LOC103863600 LOC103863687
LOC103863754 LOC103863778 LOC103863794 LOC103863806 LOC103863807 LOC103863820 LOC103863879 LOC103864162 LOC103864234 LOC103864236 LOC103864242 LOC103864245 LOC103864363 LOC103864407 LOC103864526 LOC103864548 LOC103864593 LOC103864647 LOC103864657 LOC103864687 LOC103864700 LOC103864733 LOC103864752 LOC103864777 LOC103864790
LOC103864842 LOC103864935 LOC103864960 LOC103864963 LOC103865125 LOC103865135 LOC103865136 LOC103865192 LOC103865321 LOC103865333 LOC103865351 LOC103865433 LOC103865434 LOC103865604 LOC103865653 LOC103865654 LOC103865655 LOC103865731 LOC103865824 LOC103865898 LOC103866040 LOC103866100 LOC103866197 LOC103866228 LOC103866314
LOC103866377 LOC103866434 LOC103866454 LOC103866527 LOC103866583 LOC103866615 LOC103866618 LOC103866645 LOC103866646 LOC103866675 LOC103866712 LOC103866717 LOC103866735 LOC103866738 LOC103866749 LOC103866760 LOC103866764 LOC103866896 LOC103867067 LOC103867147 LOC103867182 LOC103867312 LOC103867383 LOC103867455 LOC103867525
LOC103867549 LOC103867556 LOC103867594 LOC103867596 LOC103867723 LOC103867750 LOC103867923 LOC103868124 LOC103868198 LOC103868242 LOC103868279 LOC103868292 LOC103868650 LOC103868943 LOC103869172 LOC103869284 LOC103869301 LOC103869355 LOC103869443 LOC103869526 LOC103869628 LOC103869671 LOC103869701 LOC103869725 LOC103869814
LOC103869994 LOC103870068 LOC103870244 LOC103870253 LOC103870273 LOC103870277 LOC103870278 LOC103870306 LOC103870307 LOC103870317 LOC103870414 LOC103870431 LOC103870441 LOC103870491 LOC103870493 LOC103870642 LOC103870708 LOC103870716 LOC103870721 LOC103870737 LOC103870983 LOC103871003 LOC103871044 LOC103871119 LOC103871145
LOC103871202 LOC103871218 LOC103871276 LOC103871352 LOC103871364 LOC103871371 LOC103871373 LOC103871407 LOC103871473 LOC103871494 LOC103871570 LOC103871616 LOC103871626 LOC103871627 LOC103871739 LOC103871742 LOC103871750 LOC103871797 LOC103871878 LOC103871904 LOC103871933 LOC103871971 LOC103872048 LOC103872298 LOC103872374
LOC103872375 LOC103872390 LOC103872478 LOC103872498 LOC103872517 LOC103872577 LOC103872581 LOC103872590 LOC103872591 LOC103872598 LOC103872605 LOC103872629 LOC103872635 LOC103872761 LOC103872833 LOC103873019 LOC103873091 LOC103873138 LOC103873216 LOC103873236 LOC103873237 LOC103873275 LOC103873299 LOC103873317 LOC103873364
LOC103873389 LOC103873528 LOC103873578 LOC103873599 LOC103873667 LOC103873710 LOC103873754 LOC103873764 LOC103873768 LOC103873773 LOC103873838 LOC103873909 LOC103873924 LOC103873994 LOC103874041 LOC103874107 LOC103874141 LOC103874213 LOC103874287 LOC103874453 LOC103874522 LOC103874562 LOC103874712 LOC103874842 LOC103874972
LOC103874988 LOC103875103 LOC103875104 LOC103875225 LOC103875233 LOC103875283 LOC103875392 LOC103875405 LOC103875435 LOC103875454 MIR159A TRNAA-AGC TRNAA-CGC TRNAD-GUC TRNAG-UCC TRNAL-CAA TRNAL-CAG TRNAN-GUU TRNAP-UGG TRNAR-CCG TRNAS-AGA TRNAS-CGA TRNAV-AAC
